# O-Antigen repeat unit biosynthesis - Shewanella eurypsychrophilus
KEGG pathway seur00542
Organism: Shewanella eurypsychrophilus (Prokaryotes > Bacteria > other Gammaproteobacteria > Shewanella)
Projected from a reference pathway through KEGG orthologs, so not all of it need apply to this organism.
Class: Metabolism > Glycan biosynthesis and metabolism

## Genes
wecA (FM038_015620): UDP-N-acetylglucosamine--undecaprenyl-phosphate N-acetylglucosaminephosphotransferase [K02851; EC 2.7.8.33, 2.7.8.35]
